A KEGG organism pathway
Organism: Colobus angolensis palliatus (Angola colobus) (Eukaryotes > Animals > Mammals > Primates)
Derived from the reference map by orthology, which does not show that the pathway is active here.

Reaction sequence 1
Step 1: N-Acylsphingosine => Galactosylceramide. UDP-alpha-D-galactose + N-Acylsphingosine <=> UDP + Galactosylceramide (R01500, EC 2.4.1.47). Catalysed by ceramide galactosyltransferase: UGT8 (105516262).
Step 2: Galactosylceramide => Sulfatide. 3'-Phosphoadenylyl sulfate + Galactosylceramide <=> Adenosine 3',5'-bisphosphate + Sulfatide (R04017, EC 2.8.2.11). Catalysed by galactosylceramide sulfotransferase: GAL3ST1 (105525904).
Step 3: New starting compound: 1-Alkyl-2-acylglycerol => Galactosyl-1-alkyl-2-acylglycerol. 1-Alkyl-2-acylglycerol + UDP-alpha-D-galactose <=> Galactosyl-1-alkyl-2-acylglycerol + UDP (R10804, EC 2.4.1.47). Catalysed by ceramide galactosyltransferase: UGT8.
Step 4: Galactosyl-1-alkyl-2-acylglycerol => Seminolipid. 3'-Phosphoadenylyl sulfate + Galactosyl-1-alkyl-2-acylglycerol <=> Adenosine 3',5'-bisphosphate + Seminolipid (R10805, EC 2.8.2.11). Catalysed by galactosylceramide sulfotransferase: GAL3ST1.

Further reactions
  1-(1-Alkenyl)-sn-glycero-3-phosphocholine => sn-Glycero-3-phosphocholine. 1-(1-Alkenyl)-sn-glycero-3-phosphocholine + H2O <=> Aldehyde + sn-Glycero-3-phosphocholine (R02745, EC 3.3.2.2). Catalysed by alkenylglycerophosphocholine hydrolase: TMEM86B (105504868), TMEM86A (105508633).
  sn-Glycero-3-phosphoethanolamine => 1-(1-Alkenyl)-sn-glycero-3-phosphoethanolamine. 1-(1-Alkenyl)-sn-glycero-3-phosphoethanolamine + H2O <=> Aldehyde + sn-Glycero-3-phosphoethanolamine (R03415, EC 3.3.2.2). Catalysed by alkenylglycerophosphocholine hydrolase: TMEM86B, TMEM86A.
  1-(1-Alkenyl)-sn-glycero-3-phosphoethanolamine => O-1-Alk-1-enyl-2-acyl-sn-glycero-3-phosphoethanolamine. Acyl-CoA + 1-(1-Alkenyl)-sn-glycero-3-phosphoethanolamine <=> CoA + O-1-Alk-1-enyl-2-acyl-sn-glycero-3-phosphoethanolamine (R04413, EC 2.3.1.121). Catalysed by lysophospholipid acyltransferase: LPCAT4 (105505040).
  O-1-Alk-1-enyl-2-acyl-sn-glycero-3-phosphoethanolamine => 1-(1-Alkenyl)-sn-glycero-3-phosphoethanolamine. O-1-Alk-1-enyl-2-acyl-sn-glycero-3-phosphoethanolamine + H2O <=> 1-(1-Alkenyl)-sn-glycero-3-phosphoethanolamine + Carboxylate (R07379, EC 3.1.1.4). Catalysed by secretory phospholipase A2: PLA2G12B (105501807), PLA2G2C (105506003), PLA2G2F (105506004), PLA2G2D (105506005), PLA2G5 (105506006), PLA2G2A (105506007), PLA2G2E (105506008), PLA2G3 (105509195), PLA2G12A (105514433), PLA2G1B (105516363); phospholipase B1, membrane-associated: PLB1 (105521932); cytosolic phospholipase A2: PLA2G4A (105506150), PLA2G4F (105511116), PLA2G4C (105514894), PLA2G4B (105525430), PLA2G4E (105525434), PLA2G4D (105525436); calcium-independent phospholipase A2: PLA2G6 (105527788); HRAS-like suppressor 3: PLAAT2 (105512235), PLAAT3 (105512237).
  1-(1-Alkenyl)-sn-glycero-3-phosphoethanolamine => 1-(1-Alkenyl)-sn-glycerol. 1-(1-Alkenyl)-sn-glycero-3-phosphoethanolamine + H2O <=> 1-(1-Alkenyl)-sn-glycerol + Ethanolamine phosphate (R07380, EC 3.1.4.-). Catalysed by ectonucleotide pyrophosphatase/phosphodiesterase family member 6: ENPP6 (105524347).
  1-(1-Alkenyl)-sn-glycero-3-phosphoethanolamine => 1-(1-Alkenyl)-sn-glycero-3-phosphate. 1-(1-Alkenyl)-sn-glycero-3-phosphoethanolamine + H2O <=> 1-(1-Alkenyl)-sn-glycero-3-phosphate + Ethanolamine (R07388, EC 3.1.4.39). Catalysed by ectonucleotide pyrophosphatase/phosphodiesterase family member 2: ENPP2 (105511045); lysophospholipase D: GDPD3 (105505633), GDPD1 (105520157).
  O-1-Alk-1-enyl-2-acyl-sn-glycero-3-phosphoethanolamine <=> 1-Alkenyl-2-acylglycerol. O-1-Alk-1-enyl-2-acyl-sn-glycero-3-phosphoethanolamine + CMP <=> 1-Alkenyl-2-acylglycerol + CDP-ethanolamine (R07384, EC 2.7.8.1). Catalysed by ethanolaminephosphotransferase: SELENOI (105517661); choline/ethanolamine phosphotransferase: CEPT1 (105516037).
  O-1-Alk-1-enyl-2-acyl-sn-glycero-3-phosphoethanolamine => 2-Acyl-1-(1-alkenyl)-sn-glycero-3-phosphate. O-1-Alk-1-enyl-2-acyl-sn-glycero-3-phosphoethanolamine + H2O <=> 2-Acyl-1-(1-alkenyl)-sn-glycero-3-phosphate + Ethanolamine (R07385, EC 3.1.4.4). Catalysed by phospholipase D1/2: PLD1 (105510990), PLD2 (105523669); phospholipase D3/4: PLD4 (105518540), PLD3 (105519179).
  1-Alkyl-2-acetyl-sn-glycerol => 2-Acetyl-1-alkyl-sn-glycero-3-phosphocholine. CDP-choline + 1-Alkyl-2-acetyl-sn-glycerol <=> CMP + 2-Acetyl-1-alkyl-sn-glycero-3-phosphocholine (R04321, EC 2.7.8.2). Catalysed by diacylglycerol cholinephosphotransferase: CHPT1 (105508123); choline/ethanolamine phosphotransferase: CEPT1.
  2-Acetyl-1-alkyl-sn-glycero-3-phosphocholine => 1-Organyl-2-lyso-sn-glycero-3-phosphocholine. 2-Acetyl-1-alkyl-sn-glycero-3-phosphocholine + H2O <=> 1-Organyl-2-lyso-sn-glycero-3-phosphocholine + Acetate (R04452, EC 3.1.1.47). Catalysed by platelet-activating factor acetylhydrolase: PAFAH2 (105521401), PLA2G7 (105524866); platelet-activating factor acetylhydrolase IB subunit alpha: PAFAH1B1 (105521804); platelet-activating factor acetylhydrolase IB subunit beta/gamma: PAFAH1B2 (105501069), PAFAH1B3 (105507877).
  1-Organyl-2-lyso-sn-glycero-3-phosphocholine => 2-Acetyl-1-alkyl-sn-glycero-3-phosphocholine. Acetyl-CoA + 1-Organyl-2-lyso-sn-glycero-3-phosphocholine <=> CoA + 2-Acetyl-1-alkyl-sn-glycero-3-phosphocholine (R03437, EC 2.3.1.67). Catalysed by lysophospholipid acyltransferase: LPCAT4.
  1-Radyl-2-acyl-sn-glycero-3-phosphocholine => 1-Organyl-2-lyso-sn-glycero-3-phosphocholine. 1-Radyl-2-acyl-sn-glycero-3-phosphocholine + H2O <=> 1-Organyl-2-lyso-sn-glycero-3-phosphocholine + Carboxylate (R07387, EC 3.1.1.4). Catalysed by secretory phospholipase A2: PLA2G12B, PLA2G2C, PLA2G2F, PLA2G2D, PLA2G5, PLA2G2A, PLA2G2E, PLA2G3, PLA2G12A, PLA2G1B; phospholipase B1, membrane-associated: PLB1; cytosolic phospholipase A2: PLA2G4A, PLA2G4F, PLA2G4C, PLA2G4B, PLA2G4E, PLA2G4D; calcium-independent phospholipase A2: PLA2G6; HRAS-like suppressor 3: PLAAT2, PLAAT3.
  2-Acyl-1-alkyl-sn-glycero-3-phosphate => 1-Alkyl-2-acylglycerol. 2-Acyl-1-alkyl-sn-glycero-3-phosphate + H2O <=> 1-Alkyl-2-acylglycerol + Orthophosphate (R04162, EC 3.1.3.4). Catalysed by phospholipid phosphatase: PLPP1 (105509878), PLPP3 (105511325), PLPP2 (105527661).
  1-Alkyl-2-acylglycerol => 1-Alkyl-2-acylglycerophosphoethanolamine. CDP-ethanolamine + 1-Alkyl-2-acylglycerol <=> CMP + 1-Alkyl-2-acylglycerophosphoethanolamine (R06364, EC 2.7.8.1). Catalysed by ethanolaminephosphotransferase: SELENOI; choline/ethanolamine phosphotransferase: CEPT1.
  1-Alkyl-2-acylglycerophosphoethanolamine => O-1-Alk-1-enyl-2-acyl-sn-glycero-3-phosphoethanolamine. 1-Alkyl-2-acylglycerophosphoethanolamine + 2 Ferrocytochrome b5 + Oxygen + 2 H+ <=> O-1-Alk-1-enyl-2-acyl-sn-glycero-3-phosphoethanolamine + 2 Ferricytochrome b5 + 2 H2O (R04571, EC 1.14.19.77). Catalysed by plasmanylethanolamine desaturase: PEDS1 (105502576).
  1-Alkyl-2-acylglycerol => 1-Radyl-2-acyl-sn-glycero-3-phosphocholine. 1-Alkyl-2-acylglycerol + CDP-choline <=> 1-Radyl-2-acyl-sn-glycero-3-phosphocholine + CMP (R07389, EC 2.7.8.2). Catalysed by diacylglycerol cholinephosphotransferase: CHPT1; choline/ethanolamine phosphotransferase: CEPT1.
  Acylglycerone phosphate => O-Alkylglycerone phosphate. Acylglycerone phosphate + Long-chain alcohol <=> O-Alkylglycerone phosphate + Long-chain acid anion (R04311, EC 2.5.1.26). Catalysed by alkyldihydroxyacetonephosphate synthase: AGPS (105513181).

The pathway described above: Ether lipid metabolism - Colobus angolensis palliatus (Angola colobus)
KEGG pathway cang00565
Class: Metabolism > Lipid metabolism

Modules complete in this genome
  Sulfoglycolipids biosynthesis, ceramide/1-alkyl-2-acylglycerol => sulfatide/seminolipid (M00067)
